D-allulose degradation (PW000825)

Organism: Escherichia coli K-12 MG1655
Source: ECMDB

Proteins
D-allose import ATP-binding protein AlsA (alsA, b4087, P32721); D-allose kinase (alsK, b4084, P32718); D-allose transport system permease protein AlsC (alsC, b4086, P32720); D-allose-binding periplasmic protein (alsB, b4088, P39265); D-allulose-6-phosphate 3-epimerase (alsE, b4085, P32719); Ribose-5-phosphate isomerase B (rpiB, b4090, P37351)

Metabolites
ADP; Adenosine triphosphate; D-Allulose-6-phosphate; D-allopyranose; D-tagatofuranose 6-phosphate; Hydrogen ion; Phosphate; Water; aldehydo-D-allose 6-phosphate

Reactions of these enzymes among the pathway's metabolites
1. D-allopyranose + Adenosine triphosphate + Water => D-allopyranose + Adenosine diphosphate + Hydrogen ion + Phosphate + ADP; enzyme: D-allose import ATP-binding protein AlsA (alsA), D-allose transport system permease protein AlsC (alsC), D-allose-binding periplasmic protein (alsB)
2. D-allopyranose + Adenosine triphosphate => Adenosine diphosphate + Hydrogen ion + aldehydo-D-allose 6-phosphate + ADP; enzyme: D-allose kinase (alsK)
3. D-allopyranose + Adenosine triphosphate => Adenosine diphosphate + Hydrogen Ion + aldehydo-D-allose 6-phosphate; enzyme: D-allose kinase (alsK)